# External stimuli response > virus > tobamovirus multiplication

Organism: Dioscorea dumetorum
Source: MapMan bin assignment (PLAZA 5.0)

External stimuli response > virus > tobamovirus multiplication > replication host factor (TOM1) (2):
- DDU274G0186
- DDU273G0115

External stimuli response > virus > tobamovirus multiplication > replication host factor (TOM2B) (1):
DDU102G0286

External stimuli response > virus > tobamovirus multiplication > small GTPase (ARL8) (4):
- DDU801G0027
- DDU273G0246
- DDU405G0023
- DDU550G0863

Identifier: 26.11.2
Parent bin: External stimuli response > virus
Child terms with annotated genes: External stimuli response > virus > tobamovirus multiplication > replication host factor (TOM1) (2); External stimuli response > virus > tobamovirus multiplication > replication host factor (TOM2B) (1); External stimuli response > virus > tobamovirus multiplication > small GTPase (ARL8) (4)
